Pathway: Styrene degradation - Enterococcus faecalis D32
KEGG pathway efd00643
Organism: Enterococcus faecalis D32 (Prokaryotes > Bacteria > Bacilli > Enterococcus)
Derived from the reference map by orthology, which does not show that the pathway is active here.
Class: Metabolism > Xenobiotics biodegradation and metabolism

[Reactions]
* Acrylamide => Acrylic acid. Acrylic acid + Ammonia <=> Acrylamide + H2O (R05551, EC 3.5.1.4). Catalysed by amidase: EFD32_2563, EFD32_0554.
* 3-Vinylcatechol => 2-Hydroxy-6-oxoocta-2,4,7-trienoate. 3-Vinylcatechol + Oxygen <=> 2-Hydroxy-6-oxoocta-2,4,7-trienoate (R05404, EC 1.13.11.2). Catalysed by catechol 2,3-dioxygenase: EFD32_0469, EFD32_2160.
* 2-Phenylacetamide => Phenylacetic acid. 2-Phenylacetamide + H2O <=> Phenylacetic acid + Ammonia (R02540, EC 3.5.1.4). Catalysed by amidase: EFD32_2563, EFD32_0554.
